RAB29
Organism: Homo sapiens

Predicted complexes listed under this subunit:
RAB29, MAIP1 [hu.MAP3]
RAB29, RAB18 [hu.MAP3]
RAB29, SERPINA7 [hu.MAP3]
RAB29, MAIP1, RAB18 [hu.MAP3]
TESPA1, RAB29, ITPR2, ITPR3, ITPR1, BOK [hu.MAP2]